Organism: Oryzias latipes. Proteins placed by automatic annotation (unreviewed entries).

Other members. Genes: LOC101171603 (H2LP76), papss1 (H2LR89)

Pathway: sulfate assimilation (sulfur metabolism) in Oryzias latipes.
